CDP-diacylglycerol biosynthesis in Corallococcus aberystwythensis

Class: Phospholipid metabolism. Proteins placed by automatic annotation (unreviewed entries).

Sub-pathway: CDP-diacylglycerol from sn-glycerol 3-phosphate
Step 1 of 3: glycerol-3-phosphate 1-O-acyltransferase (EC 2.3.1.15). Genes: D7W81_35110 (A0A3A8PHY3)
  sn-glycerol 3-phosphate + an acyl-CoA = a 1-acyl-sn-glycero-3-phosphate + CoA [RHEA:15325]
Step 2 of 3: 1-acylglycerol-3-phosphate O-acyltransferase (EC 2.3.1.51). Genes: D7W81_27925 (A0A3A8PS05), D7W81_00620 (A0A3A8R3W3)
  a 1-acyl-sn-glycero-3-phosphate + an acyl-CoA = a 1,2-diacyl-sn-glycero-3-phosphate + CoA [RHEA:19709]
Step 3 of 3: phosphatidate cytidylyltransferase (EC 2.7.7.41). Genes: D7W81_10530 (A0A3A8QS24)
  a 1,2-diacyl-sn-glycero-3-phosphate + CTP + H(+) = a CDP-1,2-diacyl-sn-glycerol + diphosphate [RHEA:16229]
